Oxidative phosphorylation in Hucho hucho

Class: Energy metabolism. Proteins placed by automatic annotation (unreviewed entries).

Member: cytochrome-c oxidase (EC 7.1.1.9). Genes: COX1 (A0A0U1XLQ1)
  4 Fe(II)-[cytochrome c] + O2 + 8 H(+)(in) = 4 Fe(III)-[cytochrome c] + 2 H2O + 4 H(+)(out) [RHEA:11436]
Other members. Genes: ENSHHUG00000004066.1 (A0A4W5JNV1), ENSHHUG00000003561.1 (A0A4W5K1E0), ENSHHUG00000016722.1 (A0A4W5LKM1), ENSHHUG00000017262.1 (A0A4W5LMR7), ENSHHUG00000021909.1 (A0A4W5M816), ENSHHUG00000022765.1 (A0A4W5MBW6), ENSHHUG00000024790.1 (A0A4W5MNI1), ENSHHUG00000025174.1 (A0A4W5MQP0), ENSHHUG00000028125.1 (A0A4W5N616), ENSHHUG00000032567.1 (A0A4W5NTB6), ENSHHUG00000032128.1 (A0A4W5NW14), ENSHHUG00000033709.1 (A0A4W5NW19), ENSHHUG00000033321.1 (A0A4W5P0Z6), COX5A (A0A4W5P334), ENSHHUG00000035365.1 (A0A4W5PBL9), ENSHHUG00000036130.1 (A0A4W5PFR7), ENSHHUG00000036081.1 (A0A4W5PJC9), ENSHHUG00000037580.1 (A0A4W5PN61), ENSHHUG00000040926.1 (A0A4W5Q0H2), ENSHHUG00000044786.1 (A0A4W5QS31), ENSHHUG00000047182.1 (A0A4W5QTM6), ENSHHUG00000048834.1 (A0A4W5R6M2), ENSHHUG00000049553.1 (A0A4W5RAB7), ENSHHUG00000050558.1 (A0A4W5RMS5)
